EIF5A hypusination in Cadophora malorum

Class: Protein modification. Proteins placed by automatic annotation (unreviewed entries).

Member: deoxyhypusine monooxygenase (EC 1.14.99.29). Genes: LIA1 (IFR04_004856, A0A8H7WBX1)
  [eIF5A protein]-deoxyhypusine + AH2 + O2 = [eIF5A protein]-hypusine + A + H2O [RHEA:14101]
